N(7)-methylguanine-tRNA biosynthesis in Photorhabdus temperata J3

Class: tRNA modification. Proteins placed by automatic annotation (unreviewed entries).

Member: tRNA (guanine(46)-N(7))-methyltransferase (EC 2.1.1.33). Genes: trmB (O185_16240, U7QW01)
  guanosine(46) in tRNA + S-adenosyl-L-methionine = N(7)-methylguanosine(46) in tRNA + S-adenosyl-L-homocysteine [RHEA:42708]
